Cntn2
Organism: Mus musculus (translated from human by orthology)
Identifier: Q61330
Protein name: Contactin-2

Regulation collected from pathway and interaction resources:
- Cntn1 (Contactin-1) acts on Cntn2 [Cellinker, HPRD, Ramilowski2015; PMID 12139915]
- Cntn2 (Contactin-2) acts on Cntn2 [CellChatDB, Cellinker; PMID 32589946]
- Igkv10-94 acts on Cntn2 [Cellinker; PMID 12139915]
- Igkv10-96 acts on Cntn2 [Cellinker; PMID 12139915]
- Igkv11-125 acts on Cntn2 [Cellinker; PMID 12139915]
- Igkv12-44 acts on Cntn2 [Cellinker; PMID 12139915]
- Igkv13-84 acts on Cntn2 [Cellinker; PMID 12139915]
- Igkv13-85 acts on Cntn2 [Cellinker; PMID 12139915]
- Igkv14-100 acts on Cntn2 [Cellinker; PMID 12139915]
- Igkv14-111 acts on Cntn2 [Cellinker; PMID 12139915]
- Igkv14-126 acts on Cntn2 [Cellinker; PMID 12139915]
- Igkv14-130 acts on Cntn2 [Cellinker; PMID 12139915]
- Igkv15-103 acts on Cntn2 [Cellinker; PMID 12139915]
- Igkv16-104 acts on Cntn2 [Cellinker; PMID 12139915]
- Igkv19-93 acts on Cntn2 [Cellinker; PMID 12139915]
- Igkv9-120 acts on Cntn2 [Cellinker; PMID 12139915]
- Igkv9-123 acts on Cntn2 [Cellinker; PMID 12139915]
- Igkv9-124 acts on Cntn2 [Cellinker; PMID 12139915]
- Binding partners, no direction known: Lin7a [Cui2007, Wang]; Tax1bp3 [Cui2007, Wang]; Txn [Cui2007, Wang]